Chlorocyclohexane and chlorobenzene degradation in Bacillus sanguinis
Subsystem of 2817476.3 (emmamglass/ProbioticsAndWomensHealth), a genome-scale metabolic model of Bacillus sanguinis. It holds 12 reactions and 14 genes.
The model file names no subsystems; reactions are grouped by the subsystem or pathway that their identifiers have in BiGG, VMH, KEGG or MetaCyc, so a group may be only a fragment of its pathway.
Identifiers like llu:AKJ09_01258 are KEGG genes, often of other species, which seem to stand in for this genome's matching genes.

reaction | equation | compartment | EC | gene rule | PMID
rxn38509_c: 4-carboxymethylenebut-2-en-4-olide lactonohydrolase | trans-4-Carboxymethylenebut-2-en-4-olide + H2O ⇌ Maleylacetate + H+ | cytosol | 3.1.1.45 | llu:AKJ09_01258 or pmob:HG718_02700 | -
rxn38059_c: 4-Carboxymethylenebut-2-en-4-olide lactonohydrolase | 4-Carboxymethylenebut-2-en-4-olide + H2O ⇌ H+ + Maleylacetate | cytosol | 3.1.1.45 | llu:AKJ09_01258 or pmob:HG718_02700 | -
rxn04650_c: 4-carboxymethylenebut-2-en-4-olide lactonohydrolase | 2,5-Dichloro-carboxymethylenebut-2-en-4-olide + H2O → 2,5-Dichloro-4-oxohex-2-enedioate + H+ | cytosol | 3.1.1.45 | llu:AKJ09_01258 or pmob:HG718_02700 | -
rxn15998_c: 2,3,5-trichlorodienelactone lactonohydrolase | 2,3,5-Trichlorodienelactone + H2O → 2,3,5-Trichloromaleylacetate + H+ | cytosol | 3.1.1.45 | llu:AKJ09_01258 or pmob:HG718_02700 | -
rxn03691_c: rxn03691 | 3-Chloro-cis,cis-muconate + H+ ⇌ Protoanemonin + CO2 + Cl- | cytosol | 5.5.1.1 | pdx:Psed_0821 or svc:STVA_06510 | -
rxn03599_c: Chloroacetic acid halidohydrolase | H2O + Chloroacetic acid ⇌ H+ + Cl- + Glycolate | cytosol | 3.8.1.2, 3.8.1.3 | bcer:BCK_18455 or bwd:CT694_29050 or ful:C4N20_15000 or mpz:Marpi_2116 or bsto:C0V70_00295 | -
rxn17743_c: 26DICHDIOX-RXN | 2,6-Dichlorohydroquinone + H2O + O2 ⇌ 2-Chloromaleylacetate + 2 H+ + Cl- | cytosol | 1.13.11.- | pig:EGT29_02090 | -
rxn03800_c: Protoanemonin lactonohydrolase | Protoanemonin + H2O ⇌ cis-Acetylacrylate + H+ | cytosol | 3.1.1.45 | llu:AKJ09_01258 or pmob:HG718_02700 | -
rxn03741_c: 4-Chlorophenol,Nadph:Oxygen Oxidoreductase (6-Hydroxylating) | p-Chlorophenol + NADPH + O2 + H+ → H2O + NADP + 4-Chlorocatechol | cytosol | 1.14.13.-, 1.14.13.20, 1.14.13.7 | snw:BBN63_05670 | -
rxn03706_c: rxn03706 | 4-Chlorocatechol + O2 → 5-Chloro-2-hydroxymuconic semialdehyde + H+ | cytosol | 1.13.11.2 | bwd:CT694_23420 or bwd:CT694_18785 | -
rxn02807_c: 2,4-dichlorophenol,NADPH:oxygen oxidoreductase(6-hydroxylating) | 2,4-Dichlorophenol + NADPH + O2 + H+ → 3,5-Dichlorocatechol + H2O + NADP | cytosol | 1.14.13.20 | snw:BBN63_05670 | -
rxn03560_c: rxn03560 | O2 + Quinol → 4-Hydroxymuconic semialdehyde + H+ | cytosol | 1.13.11.-, 1.13.11.66 | sphm:G432_21695 | -